Organism: Spirodela polyrhiza
Source: MapMan bin assignment (MapMan store resource 545)

Genes assigned to this bin (1):
- spipo5g0000800

MapMan bin: Protein homeostasis > ubiquitin-proteasome system > 26S proteasome > 20S core particle > beta-type components > component beta type-1
Identifier: 19.2.5.1.2.1
Parent bin: Protein homeostasis > ubiquitin-proteasome system > 26S proteasome > 20S core particle > beta-type components
